# glysoja_021338 targets

Organism: Glycine soja
Source: PlantRegMap
Method: promoter scan with the factor's binding motif, no further support

Genes with the motif in their promoter (812):
glysoja_036909 glysoja_004318 glysoja_017994 glysoja_001618 glysoja_034635 glysoja_036322 glysoja_014582 glysoja_042477 glysoja_002025 glysoja_029009 glysoja_021508 glysoja_014116 glysoja_003765 glysoja_023936 glysoja_043988 glysoja_003565 glysoja_000056 glysoja_007597 glysoja_036078 glysoja_040732 glysoja_008365 glysoja_044514 glysoja_036571 glysoja_045294 glysoja_003315
glysoja_003580 glysoja_013739 glysoja_013494 glysoja_037088 glysoja_030620 glysoja_048097 glysoja_008370 glysoja_016326 glysoja_007475 glysoja_008203 glysoja_038062 glysoja_039296 glysoja_041065 glysoja_026311 glysoja_039807 glysoja_027518 glysoja_034747 glysoja_000253 glysoja_007985 glysoja_046055 glysoja_005092 glysoja_013956 glysoja_003652 glysoja_036847 glysoja_022614
glysoja_035054 glysoja_000062 glysoja_028155 glysoja_015177 glysoja_028194 glysoja_025619 glysoja_009116 glysoja_010654 glysoja_007008 glysoja_038043 glysoja_008228 glysoja_023618 glysoja_001186 glysoja_010253 glysoja_002367 glysoja_002764 glysoja_050263 glysoja_047538 glysoja_036483 glysoja_028597 glysoja_004737 glysoja_024825 glysoja_006204 glysoja_036523 glysoja_023670
glysoja_036758 glysoja_027067 glysoja_005201 glysoja_003097 glysoja_021928 glysoja_037348 glysoja_012792 glysoja_012348 glysoja_041447 glysoja_013166 glysoja_048194 glysoja_040910 glysoja_037810 glysoja_024172 glysoja_030853 glysoja_040340 glysoja_021725 glysoja_027965 glysoja_039362 glysoja_040873 glysoja_001197 glysoja_049315 glysoja_021837 glysoja_042579 glysoja_043250
glysoja_018227 glysoja_033666 glysoja_005483 glysoja_044962 glysoja_038978 glysoja_026083 glysoja_036341 glysoja_009616 glysoja_043097 glysoja_029130 glysoja_010477 glysoja_022040 glysoja_040741 glysoja_042365 glysoja_026201 glysoja_050340 glysoja_020990 glysoja_028103 glysoja_006223 glysoja_018499 glysoja_014828 glysoja_002342 glysoja_004365 glysoja_016213 glysoja_014408
glysoja_019937 glysoja_016494 glysoja_045626 glysoja_035993 glysoja_013551 glysoja_018178 glysoja_001179 glysoja_025978 glysoja_006278 glysoja_034892 glysoja_028227 glysoja_001299 glysoja_018912 glysoja_036521 glysoja_006807 glysoja_023656 glysoja_031866 glysoja_037427 glysoja_039122 glysoja_045469 glysoja_027267 glysoja_026732 glysoja_003917 glysoja_010004 glysoja_012635
glysoja_034622 glysoja_004786 glysoja_000300 glysoja_036009 glysoja_006604 glysoja_020034 glysoja_043628 glysoja_007912 glysoja_045144 glysoja_018685 glysoja_017827 glysoja_014172 glysoja_030932 glysoja_029694 glysoja_023566 glysoja_003631 glysoja_038395 glysoja_023142 glysoja_032232 glysoja_028370 glysoja_050332 glysoja_023243 glysoja_042964 glysoja_022393 glysoja_006524
glysoja_024338 glysoja_014625 glysoja_047508 glysoja_026711 glysoja_026108 glysoja_031305 glysoja_001587 glysoja_038172 glysoja_025020 glysoja_004627 glysoja_001900 glysoja_041620 glysoja_022787 glysoja_011297 glysoja_043819 glysoja_026435 glysoja_040891 glysoja_049442 glysoja_010294 glysoja_045433 glysoja_016810 glysoja_013439 glysoja_008511 glysoja_015961 glysoja_046233
glysoja_000882 glysoja_025821 glysoja_020363 glysoja_042945 glysoja_048185 glysoja_030215 glysoja_020169 glysoja_010453 glysoja_013729 glysoja_026160 glysoja_025390 glysoja_011331 glysoja_021769 glysoja_043441 glysoja_038834 glysoja_027457 glysoja_020588 glysoja_043434 glysoja_027096 glysoja_025984 glysoja_001996 glysoja_044384 glysoja_034032 glysoja_011960 glysoja_019910
glysoja_027753 glysoja_035560 glysoja_020211 glysoja_003881 glysoja_006222 glysoja_001940 glysoja_027320 glysoja_036848 glysoja_005617 glysoja_041360 glysoja_010432 glysoja_022613 glysoja_010095 glysoja_008839 glysoja_035853 glysoja_022805 glysoja_010353 glysoja_041578 glysoja_047697 glysoja_048573 glysoja_032213 glysoja_030389 glysoja_043579 glysoja_025860 glysoja_008623
glysoja_046468 glysoja_023148 glysoja_012488 glysoja_017761 glysoja_022724 glysoja_011725 glysoja_020695 glysoja_018129 glysoja_011330 glysoja_048886 glysoja_043096 glysoja_040191 glysoja_008072 glysoja_008669 glysoja_024008 glysoja_044015 glysoja_009214 glysoja_016694 glysoja_044963 glysoja_040366 glysoja_002200 glysoja_030777 glysoja_039586 glysoja_002430 glysoja_027051
glysoja_043930 glysoja_042866 glysoja_009345 glysoja_011753 glysoja_010805 glysoja_049255 glysoja_034162 glysoja_025536 glysoja_035200 glysoja_033753 glysoja_039730 glysoja_038788 glysoja_035391 glysoja_022836 glysoja_005265 glysoja_041418 glysoja_033220 glysoja_027331 glysoja_014230 glysoja_040974 glysoja_030306 glysoja_015472 glysoja_036419 glysoja_025542 glysoja_016042
glysoja_034773 glysoja_004380 glysoja_002468 glysoja_011686 glysoja_030497 glysoja_043632 glysoja_000093 glysoja_005277 glysoja_036422 glysoja_030698 glysoja_000435 glysoja_012216 glysoja_024666 glysoja_001262 glysoja_030003 glysoja_033877 glysoja_029739 glysoja_040318 glysoja_005985 glysoja_029353 glysoja_007758 glysoja_017250 glysoja_020138 glysoja_021895 glysoja_004508
glysoja_042048 glysoja_036439 glysoja_016463 glysoja_043777 glysoja_017091 glysoja_030648 glysoja_039168 glysoja_008335 glysoja_028623 glysoja_045134 glysoja_020069 glysoja_016989 glysoja_017134 glysoja_029737 glysoja_040677 glysoja_033570 glysoja_004990 glysoja_009292 glysoja_035002 glysoja_016667 glysoja_008925 glysoja_040492 glysoja_030607 glysoja_028886 glysoja_003427
glysoja_050357 glysoja_006494 glysoja_020029 glysoja_019898 glysoja_047603 glysoja_018347 glysoja_025625 glysoja_001310 glysoja_011912 glysoja_026773 glysoja_027926 glysoja_011370 glysoja_031929 glysoja_026968 glysoja_048722 glysoja_009696 glysoja_043435 glysoja_027810 glysoja_016212 glysoja_022764 glysoja_046384 glysoja_030960 glysoja_045194 glysoja_044351 glysoja_021565
glysoja_011799 glysoja_013614 glysoja_018492 glysoja_030064 glysoja_007822 glysoja_017423 glysoja_035774 glysoja_023603 glysoja_025763 glysoja_012293 glysoja_046600 glysoja_045571 glysoja_004381 glysoja_034097 glysoja_018965 glysoja_036727 glysoja_047321 glysoja_029096 glysoja_009627 glysoja_014714 glysoja_045803 glysoja_023813 glysoja_001833 glysoja_025207 glysoja_026924
glysoja_015589 glysoja_046158 glysoja_028849 glysoja_017233 glysoja_013033 glysoja_002808 glysoja_016831 glysoja_042975 glysoja_005977 glysoja_044967 glysoja_018374 glysoja_031461 glysoja_030340 glysoja_026806 glysoja_022845 glysoja_005135 glysoja_048718 glysoja_040934 glysoja_031780 glysoja_023709 glysoja_018878 glysoja_006811 glysoja_046661 glysoja_000149 glysoja_045184
glysoja_022378 glysoja_014844 glysoja_025898 glysoja_047703 glysoja_005518 glysoja_022181 glysoja_048915 glysoja_002053 glysoja_044231 glysoja_032989 glysoja_031773 glysoja_026776 glysoja_042364 glysoja_004319 glysoja_018366 glysoja_039233 glysoja_016007 glysoja_029566 glysoja_037582 glysoja_006343 glysoja_027496 glysoja_031868 glysoja_032314 glysoja_006453 glysoja_036518
glysoja_015850 glysoja_042231 glysoja_007230 glysoja_015027 glysoja_033368 glysoja_046679 glysoja_048383 glysoja_049413 glysoja_005851 glysoja_025463 glysoja_006759 glysoja_028688 glysoja_048717 glysoja_000907 glysoja_019893 glysoja_017472 glysoja_035700 glysoja_039017 glysoja_036520 glysoja_016109 glysoja_027306 glysoja_028299 glysoja_033543 glysoja_040283 glysoja_027173
glysoja_008013 glysoja_008691 glysoja_044131 glysoja_005838 glysoja_032526 glysoja_033423 glysoja_003333 glysoja_047563 glysoja_005863 glysoja_002163 glysoja_039551 glysoja_024922 glysoja_009346 glysoja_007027 glysoja_028603 glysoja_001784 glysoja_024673 glysoja_014686 glysoja_047588 glysoja_021344 glysoja_009477 glysoja_044643 glysoja_006393 glysoja_001622 glysoja_005948
glysoja_028358 glysoja_039773 glysoja_021091 glysoja_005645 glysoja_042667 glysoja_024719 glysoja_026632 glysoja_029881 glysoja_000578 glysoja_000298 glysoja_017282 glysoja_019254 glysoja_040518 glysoja_008383 glysoja_020046 glysoja_042189 glysoja_048249 glysoja_001697 glysoja_027143 glysoja_016541 glysoja_040730 glysoja_024508 glysoja_024323 glysoja_003171 glysoja_016759
glysoja_036561 glysoja_005916 glysoja_044479 glysoja_034271 glysoja_019408 glysoja_045425 glysoja_005698 glysoja_041744 glysoja_016055 glysoja_037590 glysoja_004509 glysoja_039639 glysoja_021738 glysoja_012812 glysoja_006657 glysoja_028759 glysoja_026150 glysoja_023150 glysoja_029080 glysoja_009043 glysoja_015660 glysoja_011175 glysoja_034294 glysoja_020154 glysoja_049414
glysoja_041752 glysoja_026908 glysoja_027719 glysoja_017722 glysoja_034177 glysoja_039211 glysoja_008373 glysoja_009592 glysoja_018236 glysoja_044353 glysoja_019650 glysoja_014139 glysoja_024184 glysoja_044665 glysoja_048021 glysoja_028268 glysoja_039640 glysoja_010883 glysoja_033678 glysoja_040546 glysoja_025364 glysoja_049325 glysoja_005093 glysoja_005947 glysoja_048102
glysoja_012280 glysoja_038423 glysoja_043681 glysoja_026136 glysoja_027938 glysoja_032938 glysoja_038390 glysoja_024272 glysoja_001302 glysoja_035354 glysoja_000501 glysoja_036338 glysoja_042556 glysoja_040521 glysoja_033677 glysoja_032509 glysoja_040089 glysoja_043261 glysoja_006098 glysoja_023775 glysoja_044910 glysoja_006813 glysoja_023060 glysoja_041233 glysoja_007123
glysoja_010357 glysoja_015774 glysoja_040092 glysoja_022853 glysoja_029525 glysoja_043407 glysoja_036664 glysoja_017316 glysoja_021780 glysoja_047952 glysoja_045802 glysoja_033714 glysoja_048736 glysoja_025368 glysoja_013820 glysoja_014117 glysoja_029991 glysoja_008357 glysoja_014260 glysoja_023899 glysoja_026725 glysoja_026367 glysoja_009827 glysoja_006496 glysoja_034872
glysoja_042823 glysoja_042456 glysoja_035708 glysoja_016448 glysoja_014106 glysoja_000633 glysoja_023102 glysoja_007815 glysoja_049708 glysoja_001714 glysoja_018361 glysoja_021736 glysoja_045782 glysoja_035564 glysoja_035014 glysoja_009599 glysoja_033831 glysoja_015767 glysoja_025431 glysoja_028134 glysoja_027368 glysoja_048291 glysoja_012881 glysoja_008955 glysoja_023985
glysoja_008878 glysoja_039762 glysoja_042322 glysoja_010169 glysoja_038263 glysoja_009296 glysoja_021032 glysoja_037535 glysoja_011796 glysoja_046156 glysoja_006240 glysoja_014311 glysoja_022324 glysoja_034633 glysoja_011328 glysoja_011803 glysoja_004986 glysoja_047985 glysoja_022083 glysoja_003195 glysoja_012180 glysoja_027365 glysoja_022098 glysoja_041239 glysoja_037563
glysoja_003625 glysoja_002386 glysoja_004130 glysoja_045815 glysoja_040218 glysoja_000992 glysoja_007972 glysoja_009151 glysoja_028173 glysoja_026194 glysoja_019985 glysoja_040514 glysoja_018402 glysoja_009482 glysoja_034195 glysoja_038852 glysoja_015787 glysoja_019063 glysoja_010846 glysoja_003306 glysoja_038287 glysoja_012793 glysoja_042045 glysoja_007792 glysoja_009054
glysoja_044992 glysoja_027390 glysoja_003439 glysoja_033598 glysoja_014861 glysoja_022039 glysoja_017278 glysoja_005992 glysoja_009333 glysoja_013888 glysoja_000481 glysoja_036642 glysoja_008759 glysoja_026657 glysoja_048364 glysoja_048848 glysoja_048888 glysoja_046041 glysoja_018479 glysoja_032547 glysoja_016499 glysoja_021796 glysoja_009824 glysoja_033352 glysoja_029667
glysoja_004379 glysoja_028538 glysoja_004870 glysoja_020597 glysoja_049713 glysoja_027942 glysoja_016460 glysoja_031849 glysoja_024426 glysoja_030828 glysoja_006893 glysoja_044732 glysoja_036952 glysoja_018936 glysoja_021934 glysoja_030551 glysoja_005477 glysoja_042594 glysoja_037993 glysoja_030420 glysoja_014361 glysoja_036658 glysoja_000373 glysoja_010323 glysoja_038298
glysoja_043824 glysoja_022524 glysoja_029906 glysoja_024063 glysoja_039585 glysoja_040071 glysoja_032833 glysoja_047116 glysoja_041435 glysoja_018991 glysoja_009328 glysoja_021802 glysoja_013898 glysoja_020768 glysoja_006538 glysoja_042132 glysoja_021833 glysoja_048666 glysoja_039456 glysoja_006680 glysoja_028752 glysoja_011509 glysoja_037465 glysoja_031683 glysoja_049449
glysoja_007959 glysoja_041908 glysoja_010902 glysoja_007513 glysoja_042571 glysoja_014564 glysoja_009598 glysoja_037558 glysoja_020471 glysoja_007455 glysoja_032896 glysoja_024228 glysoja_001740 glysoja_048491 glysoja_045152 glysoja_011070 glysoja_033367 glysoja_049192 glysoja_044920 glysoja_039280 glysoja_017729 glysoja_032285 glysoja_005210 glysoja_030453 glysoja_028203
glysoja_011677 glysoja_016621 glysoja_038109 glysoja_033389 glysoja_004493 glysoja_006394 glysoja_006841 glysoja_005635 glysoja_035052 glysoja_018367 glysoja_036747 glysoja_038706
